Organism: Solanum lycopersicum
Source: MapMan bin assignment (MapMan store resource 539)

I (3):
- LOC101267959 (3-oxoacyl-[acyl-carrier-protein] synthase I, chloroplastic)
- LOC101251311 (3-oxoacyl-[acyl-carrier-protein] synthase I, chloroplastic)
- LOC101264039 (3-oxoacyl-[acyl-carrier-protein] synthase I, chloroplastic)

II (3):
LOC101245377 LOC101256463 Solyc12g009260

III (2):
- LOC101244208 (3-oxoacyl-[acyl-carrier-protein] synthase 3 A, chloroplastic-like)
- LOC101249057 (beta-ketoacyl-[acyl-carrier-protein] synthase III A, chloroplastic)

MapMan bin: Lipid metabolism > fatty acid metabolism > plastidial fatty acid synthase (ptFAS) system > ketoacyl-ACP synthase (ptKAS) activities
Identifier: 5.1.4.2
Parent bin: Lipid metabolism > fatty acid metabolism > plastidial fatty acid synthase (ptFAS) system
Child terms with annotated genes: Lipid metabolism > fatty acid metabolism > plastidial fatty acid synthase (ptFAS) system > ketoacyl-ACP synthase (ptKAS) activities > ketoacyl-ACP synthase I (3); Lipid metabolism > fatty acid metabolism > plastidial fatty acid synthase (ptFAS) system > ketoacyl-ACP synthase (ptKAS) activities > ketoacyl-ACP synthase II (3); Lipid metabolism > fatty acid metabolism > plastidial fatty acid synthase (ptFAS) system > ketoacyl-ACP synthase (ptKAS) activities > ketoacyl-ACP synthase III (2)
